Biosynthesis of various plant secondary metabolites - Streptomyces coeruleorubidus
KEGG pathway scoe00999
Organism: Streptomyces coeruleorubidus (Prokaryotes > Bacteria > Actinomycetota > Streptomyces)
Genes are placed on KEGG's reference pathway by orthology. The organism may not use every step.
Class: Metabolism > Biosynthesis of other secondary metabolites

## Reactions
- L-Methionine => S-Adenosyl-L-methionine. Orthophosphate + Diphosphate + S-Adenosyl-L-methionine <=> ATP + L-Methionine + H2O (R00177, EC 2.5.1.6). Catalysed by S-adenosylmethionine synthetase: CP976_08320.
- cis-beta-D-Glucosyl-2-hydroxycinnamate => cis-2-Hydroxycinnamate. cis-beta-D-Glucosyl-2-hydroxycinnamate + H2O <=> cis-2-Hydroxycinnamate + D-Glucose (R04998, EC 3.2.1.21). Catalysed by beta-glucosidase: CP976_13975, CP976_31270, CP976_33480, CP976_37780; beta-glucosidase: CP976_00525, CP976_03685, CP976_14760, CP976_16320, CP976_41380.
